Lanosterol biosynthesis in Eptatretus burgeri

Class: Terpene metabolism. Proteins placed by automatic annotation (unreviewed entries).

Sub-pathway: lanosterol from farnesyl diphosphate
Step 1 of 3: squalene synthase (EC 2.5.1.21). Genes: ENSEBUG00000010687.1 (A0A8C4WX21)
  2 (2E,6E)-farnesyl diphosphate + NADH + H(+) = squalene + 2 diphosphate + NAD(+) [RHEA:32299]
  2 (2E,6E)-farnesyl diphosphate + NADPH + H(+) = squalene + 2 diphosphate + NADP(+) [RHEA:32295]
  presqualene diphosphate + NADPH + H(+) = squalene + diphosphate + NADP(+) [RHEA:22232]
  2 (2E,6E)-farnesyl diphosphate = presqualene diphosphate + diphosphate [RHEA:22672]
  presqualene diphosphate + NADH + H(+) = squalene + diphosphate + NAD(+) [RHEA:22228]
Step 1 of 3: squalene synthase (EC 2.5.1.21). Genes: ENSEBUG00000010687.1 (A0A8C4WXA1)
  2 (2E,6E)-farnesyl diphosphate + NADH + H(+) = squalene + 2 diphosphate + NAD(+) [RHEA:32299]
  2 (2E,6E)-farnesyl diphosphate + NADPH + H(+) = squalene + 2 diphosphate + NADP(+) [RHEA:32295]
  2 (2E,6E)-farnesyl diphosphate = presqualene diphosphate + diphosphate [RHEA:22672]
  presqualene diphosphate + NADPH + H(+) = squalene + diphosphate + NADP(+) [RHEA:22232]
  presqualene diphosphate + NADH + H(+) = squalene + diphosphate + NAD(+) [RHEA:22228]
Step 2 of 3: squalene monooxygenase (EC 1.14.14.17). Genes: ENSEBUG00000003377.1 (A0A8C4PYG7), ENSEBUG00000012470.1 (A0A8C4QST7)
  squalene + reduced [NADPH--hemoprotein reductase] + O2 = (S)-2,3-epoxysqualene + oxidized [NADPH--hemoprotein reductase] + H2O + H(+) [RHEA:25282]
